Organism: Elaeis guineensis
Source: MapMan bin assignment (PLAZA 5.0)

Component (1):
p5.00_sc00026_p0002

Component (2):
p5.00_sc00121_p0057 p5.00_sc00033_p0019

MapMan bin: Chromatin organisation > post-translational histone modification > histone deacetylation > HD1 histone deacetylase family > class-I histone deacetylase activities > HDA9-PWR deacetylation complex
Identifier: 12.3.2.1.1.1
Parent bin: Chromatin organisation > post-translational histone modification > histone deacetylation > HD1 histone deacetylase family > class-I histone deacetylase activities
Child terms with annotated genes: Chromatin organisation > post-translational histone modification > histone deacetylation > HD1 histone deacetylase family > class-I histone deacetylase activities > HDA9-PWR deacetylation complex > deacetylase component HDA9 (1); Chromatin organisation > post-translational histone modification > histone deacetylation > HD1 histone deacetylase family > class-I histone deacetylase activities > HDA9-PWR deacetylation complex > component PWR (2)
